A KEGG organism pathway
Organism: Providencia manganoxydans (Prokaryotes > Bacteria > Enterobacteria > Providencia)
Genes are placed on KEGG's reference pathway by orthology. The organism may not use every step.
Only part of this genome's gene assignments is listed here.

## Reactions
- Trinitrotoluene => 4-Hydroxylamino-2,6-dinitrotoluene. Trinitrotoluene + 2 NADPH + 2 H+ <=> 4-Hydroxylamino-2,6-dinitrotoluene + 2 NADP+ + H2O (R08014, EC 1.-.-.-). Catalysed by N-ethylmaleimide reductase: JI723_10130.
- Trinitrotoluene => 4-Hydroxylamino-2,6-dinitrotoluene. Trinitrotoluene + 2 NADH + 2 H+ <=> 4-Hydroxylamino-2,6-dinitrotoluene + 2 NAD+ + H2O (R08017, EC 1.-.-.-). Catalysed by N-ethylmaleimide reductase: JI723_10130.
- Trinitrotoluene => 2-Hydroxylamino-4,6-dinitrotoluene. Trinitrotoluene + 2 NADH + 2 H+ <=> 2-Hydroxylamino-4,6-dinitrotoluene + 2 NAD+ + H2O (R08042, EC 1.-.-.-). Catalysed by N-ethylmaleimide reductase: JI723_10130.

Name of this pathway: Nitrotoluene degradation - Providencia manganoxydans
KEGG pathway pmag00633
Class: Metabolism > Xenobiotics biodegradation and metabolism
